MapMan bin: Phytohormone action > abscisic acid > perception and signalling > receptor activities > cytoplasm-localized receptor complex
Species: Phyllostachys edulis
Database: MapMan bin assignment (PLAZA 5.0)
Identifier: 11.1.2.1.1
Parent bin: Phytohormone action > abscisic acid > perception and signalling > receptor activities
Child terms with annotated genes: Phytohormone action > abscisic acid > perception and signalling > receptor activities > cytoplasm-localized receptor complex > receptor component PYL/RCAR (20); Phytohormone action > abscisic acid > perception and signalling > receptor activities > cytoplasm-localized receptor complex > regulatory phosphatase component (7)

Phytohormone action > abscisic acid > perception and signalling > receptor activities > cytoplasm-localized receptor complex > receptor component PYL/RCAR (20):
PH02Gene36902, PH02Gene16833, PH02Gene33575, PH02Gene19218, PH02Gene03652, PH02Gene49918, PH02Gene37114, PH02Gene36538, PH02Gene39314, PH02Gene12940, PH02Gene00033, PH02Gene19017, PH02Gene17271, PH02Gene39925, PH02Gene42310, PH02Gene05886, PH02Gene51508, PH02Gene33954, PH02Gene38403, PH02Gene45311

Phytohormone action > abscisic acid > perception and signalling > receptor activities > cytoplasm-localized receptor complex > regulatory phosphatase component (7):
PH02Gene05053, PH02Gene12893, PH02Gene21470, PH02Gene24567, PH02Gene28290, PH02Gene33357, PH02Gene33463
